One subsystem of Gut microbiome atlas model msp_0061, a genome-scale metabolic model of Bacteroides congonensis (metagenomic species pangenome msp_0061): 7 reactions.
The model file names no subsystems; reactions are grouped by the subsystem or pathway that their identifiers have in BiGG, VMH, KEGG or MetaCyc, so a group may be only a fragment of its pathway.

1. L-Tryotophan indole-lyase (deaminating), EC 4.1.99.1
   H2O + L-Tryptophan -> NH3 + Pyruvate + indol  (cytosol)

2. N-Formylanthranilate amidohydrolase, EC 3.5.1.9
   H2O + Formylanthranilate <-> Formate + H+ + Anthranilate  (cytosol)

3. N-Formyl-L-kynurenine amidohydrolase, EC 3.5.1.9
   H2O + N-Formylkynurenine <-> Formate + H+ + L-Kynurenine  (cytosol)

4. Aryl-formylamine amidohydrolase, EC 3.5.1.9
   H2O + 5-Hydroxy-N-formylkynurenine <-> Formate + H+ + 5-Hydroxykynurenine  (cytosol)

5. 3-Indoleacetonitrile aminohydrolase, EC 3.5.5.1
   2 H2O + 3-Indoleacetonitrile <-> NH3 + Indoleacetate  (cytosol)

6. Indole-3-acetamide amidohydrolase, EC 3.5.1.4
   H2O + Indole-3-acetamide -> NH3 + Indoleacetate  (cytosol)

7. Hydorogen-peroxide:hydrogen-peroxide oxidoreductase, EC 1.11.1.6
   4 O2 + 2 3-Hydroxyanthranilate -> 2 H2O2 + 2 O2- + Cinnavalininate  (cytosol)

Subsystem: Tryptophan metabolism